acyl-[acyl-carrier protein] thioesterase pathway

Organism: Brassica rapa FPsc
Source: Brapa_fpscCyc enzyme list, placed on PMN pathways by enzyme name (computationally predicted pathway/genome database)

Reactions in order:
1. an acyl-[acyl-carrier protein] + H2O => a fatty acid + a soluble [acyl-carrier protein] + H+ (EC 3.1.2.14; RXN-7902)
   enzyme: acyl-[acp] thioesterase, encoded by Brara.F00531, Brara.I05304, Brara.G00322, Brara.G02775, Brara.H02869, Brara.C03986, Brara.G00672, Brara.B02407, Brara.B02409, Brara.J00818

Genes (10): Brara.F00531, Brara.I05304, Brara.G00322, Brara.G02775, Brara.H02869, Brara.C03986, Brara.G00672, Brara.B02407, Brara.B02409, Brara.J00818

Identifier: PWY-5142
Synonyms: acyl-ACP thioesterase pathway; acyl-[acp] thioesterase pathway
Pathway class: Fatty Acid and Lipid Biosynthesis
Linked pathways: a fatty acid -> long-chain fatty acid activation
Evidence in the reference record: computational

Summary (from the reference record of this pathway):
Acyl-ACP thioesterase releases free fatty acids from Acyl-ACPs, synthesized from de novo fatty acid biosynthesis (see fatty acid elongation -- saturated). The reaction terminates fatty acid biosynthesis. In plants, fatty acid biosynthesis occurs in the plastid and thus requires plastid-localized acyl-ACP thioesterases. The main products of acyl-ACP thioesterase are oleate (C18:0) and to a lesser extent palmitate (C16:0) in the vegetative tissues of all plants. The released free fatty acids are re-esterified to coenzyme A in the plastid envelope and exported out of plastid. There are two isoforms of acyl-ACP thioesterase, FatA and FatB. Substrate specificity of these isoforms determines the chain length and level of saturated fatty acids in plants. The highest activity of FatA is with C18:1-ACP. FatA has very low activities towards other acyl-ACPs when compared with C18:1-ACP. FatB has highest activity with C16:0-ACP. It also has significant high activity with C18:1-ACP, followed by C18:0-ACP and C16:1-ACP. Kinetics studies of FatA and FatB indicate that their substrate specificities with different acyl-ACPs came from the Kcat values, rather than from Km. Km values of the two isoforms with different substrates are similar, in the micromolar order. Domain swapping of FatA and FatB indicates the N-terminus of the isoforms determines their substrate specificities[PMID 12061798]. For those plants which predominantly accumulate medium-chain length saturated fatty acids in seeds, they evolved with specialized FatB and/or FatA thioesterases[PMID 11337402]. For example, laurate (12:0) is the predominant seed oil in coconut. Correspondingly, the medium-chain specific acyl-ACP thioesterase activity was detected in coconut seeds.
